One subsystem of EMBL GEMs Caminibacter mediatlanticus TB 2, a genome-scale metabolic model of Caminibacter mediatlanticus TB 2: 25 reactions and 13 genes.
The model file names no subsystems; reactions are grouped by the subsystem or pathway that their identifiers have in BiGG, VMH, KEGG or MetaCyc, so a group may be only a fragment of its pathway.

1. Calcium (Ca+2) transport out via proton antiport (periplasm)
   Calcium [cytosol] + H+ [periplasm] → H+ [cytosol] + Calcium [periplasm]
   Genes: WP_007472923.1

2. Chloride transport out via proton antiport (2:1) (periplasm)
   H+ [cytosol] + 2 Chloride [periplasm] → 2 Chloride [cytosol] + H+ [periplasm]

3. Cobalt (Co+2) transport out via proton antiport (periplasm)
   Co2+ [cytosol] + H+ [periplasm] → H+ [cytosol] + Co2+ [periplasm]
   Genes: WP_007473180.1

4. Copper transport in via permease (no H+)
   Cu2+ [periplasm] → Cu2+ [cytosol]

5. Fe-enterobactin transport via ABC system (periplasm), EC 3.6.3.34
   ATP [cytosol] + H2O [cytosol] + Fe-enterobactin [periplasm] → ADP [cytosol] + Fe-enterobactin [cytosol] + H+ [cytosol] + Phosphate [cytosol]

6. Fe-enterobactin reduction (Fe(III)-unloading)
   2 Fe-enterobactin + Reduced FMN → 2 Enterochelin + 2 Fe2+ + FMN + 2 H+  (cytosol)

7. Iron (Fe+2) transport out via proton antiport (periplasm)
   Fe2+ [cytosol] + H+ [periplasm] → H+ [cytosol] + Fe2+ [periplasm]
   Genes: WP_007473180.1

8. Iron (II) transport via ABC system (periplasm)
   ATP [cytosol] + H2O [cytosol] + Fe2+ [periplasm] → ADP [cytosol] + Fe2+ [cytosol] + H+ [cytosol] + Phosphate [cytosol]
   Genes: WP_007473864.1

9. Enterochelin transport (secretion periplasm)
   Enterochelin [periplasm] + H+ [periplasm] → H+ [cytosol] + Enterochelin [extracellular space]
   Genes: WP_007473361.1

10. Magnesium (Mg+2) transport in/out via proton antiport (periplasm)
   2 H+ [cytosol] + Magnesium [periplasm] ⇌ Magnesium [cytosol] + 2 H+ [periplasm]

11. Manganese (Mn+2) transport out via proton antiport (periplasm)
   Mn2+ [cytosol] + H+ [periplasm] → H+ [cytosol] + Mn2+ [periplasm]
   Genes: WP_007473180.1

12. Molybdate transport via ABC system (periplasm), EC 3.6.3.29
   ATP [cytosol] + H2O [cytosol] + Molybdate [periplasm] → ADP [cytosol] + H+ [cytosol] + Molybdate [cytosol] + Phosphate [cytosol]

13. Nitrious oxide transport (diffusion)
   Nitrous oxide [periplasm] ⇌ Nitrous oxide [cytosol]
   Genes: none (spontaneous)

14. Sodium transport out via proton antiport (cytoplasm to periplasm)
   Sodium [cytosol] + H+ [periplasm] → H+ [cytosol] + Sodium [periplasm]
   Genes: WP_007472923.1

15. Ammonia reversible transport (periplasm)
   Ammonium [periplasm] ⇌ Ammonium [cytosol]
   Genes: WP_007475020.1 (can also be spontaneous)

16. Nickle (Ni+2) transport out via proton antiport (periplasm)
   Nickel [cytosol] + H+ [periplasm] → H+ [cytosol] + Nickel [periplasm]
   Genes: WP_007473180.1

17. O2 transport via diffusion (periplasm)
   O2 [periplasm] ⇌ O2 [cytosol]
   Genes: none (spontaneous)

18. Phosphate transport via ABC system (uptake, periplasm), EC 3.6.3.27
   ATP [cytosol] + H2O [cytosol] + Phosphate [periplasm] → ADP [cytosol] + H+ [cytosol] + 2 Phosphate [cytosol]
   Genes: WP_007473355.1 and WP_007473357.1 and WP_007473359.1 and WP_007473361.1

19. Sulfate transport in via proton symport (periplasm to cytoplasm)
   H+ [periplasm] + Sulfate [periplasm] → H+ [cytosol] + Sulfate [cytosol]

20. Cadmium (Cd+2) transport out via proton antiport (periplasm)
   Cadmium [cytosol] + H+ [periplasm] → H+ [cytosol] + Cadmium [periplasm]
   Genes: WP_007473180.1

21. Cadmium (+2) transport in via permease (no H+)
   Cadmium [periplasm] → Cadmium [cytosol]

22. Potassium transport in via proton symport (periplasm)
   H+ [periplasm] + Potassium [periplasm] → H+ [cytosol] + Potassium [cytosol]
   Genes: WP_007473167.1 or WP_007475067.1

23. Potassium transport out via proton antiport (periplasm)
   Potassium [cytosol] + H+ [periplasm] → H+ [cytosol] + Potassium [periplasm]
   Genes: WP_007472923.1

24. Zinc (Zn+2) transport out via proton antiport (periplasm)
   Zinc [cytosol] + H+ [periplasm] → H+ [cytosol] + Zinc [periplasm]
   Genes: WP_007473180.1

25. Zinc (Zn+2) transport via ABC system (periplasm), EC 3.6.3.5
   ATP [cytosol] + H2O [cytosol] + Zinc [periplasm] → ADP [cytosol] + H+ [cytosol] + Phosphate [cytosol] + Zinc [cytosol]
   Genes: WP_007474470.1 and WP_007474471.1 and WP_007474472.1

Subsystem: Inorganic Ion Transport and Metabolism